Heme biosynthesis in Jejubacter calystegiae KSNA2

Genome GCF_005671395.1 (Gammaproteobacteria); 13 of 14 orthologous groups present.

- GlnS, Glutamyl-tRNA synthetase (COG0008; EC 6.1.1.17): FEM41_RS09870 (WP_138095812.1, 300 aa), FEM41_RS13270 (WP_138096420.1, 555 aa), FEM41_RS22885 (WP_138098775.1, 470 aa)
- HemA, Glutamyl-tRNA reductase (COG0373; EC 1.2.1.70): FEM41_RS19335 (WP_138097804.1, 418 aa)
- HemL, Glutamate-1-semialdehyde aminotransferase (COG0001; EC 5.4.3.8): FEM41_RS09930 (WP_138095824.1, 426 aa)
- HemB, Delta-aminolevulinic acid dehydratase (porphobilinogen synthase) (COG0113; EC 4.2.1.24): FEM41_RS10735 (WP_138095966.1, 325 aa)
- HemC, Porphobilinogen deaminase (COG0181; EC 2.5.1.61): FEM41_RS06660 (WP_138095240.1, 313 aa)
- HemD, Uroporphyrinogen-III synthase (COG1587; EC 4.2.1.75): FEM41_RS06655 (WP_138095239.1, 248 aa)
- HemE, Uroporphyrinogen-III decarboxylase (COG0407; EC 4.1.1.37): FEM41_RS07060 (WP_138095310.1, 354 aa)
- HemF, Coproporphyrinogen III oxidase, oxygen-dependent (COG0408; EC 1.3.3.3): FEM41_RS23020 (WP_138098819.1, 298 aa)
- HemN, Coproporphyrinogen III oxidase, SAM-dependent (COG0635; EC 1.3.98.3): FEM41_RS01150 (WP_138093598.1, 378 aa), FEM41_RS05375 (WP_138095015.1, 457 aa)
- FldA, Protoporphyrinogen IX dehydrogenase (menaquionone) (COG0716; EC 1.3.5.3): FEM41_RS00300 (WP_138093129.1, 148 aa), FEM41_RS00745 (WP_138093375.1, 173 aa), FEM41_RS05515 (WP_138095037.1, 146 aa), FEM41_RS13280 (WP_138096422.1, 176 aa)
- HemY, Protoporphyrinogen IX oxidase (COG1232; EC 1.3.3.4): FEM41_RS11870 (WP_138096170.1, 427 aa)
- HemH, Protoheme ferro-lyase (ferrochelatase) (COG0276; EC 4.99.1.1): FEM41_RS11280 (WP_138096067.1, 320 aa)
- CysG2, Siroheme synthase (precorrin-2 oxidase/ferrochelatase domain) (COG1648; EC 1.3.1.76): FEM41_RS03570 (WP_138094508.1, 458 aa)
Not found in this genome: HemJ (COG1981)
